A KEGG organism pathway
Organism: Sinorhizobium kummerowiae (Prokaryotes > Bacteria > Alphaproteobacteria > Sinorhizobium)
Derived from the reference map by orthology, which does not show that the pathway is active here.

Reactions:
- epsilon-Caprolactone => 6-Hydroxyhexanoic acid. epsilon-Caprolactone + H2O <=> 6-Hydroxyhexanoic acid (R03751, EC 3.1.1.17). Catalysed by gluconolactonase: PZL22_005751, PZL22_001211.
- 5-Carboxy-2-pentenoyl-CoA => (3S)-3-Hydroxyadipyl-CoA. 5-Carboxy-2-pentenoyl-CoA + H2O <=> (3S)-3-Hydroxyadipyl-CoA (R06942, EC 4.2.1.17). Catalysed by enoyl-CoA hydratase: PZL22_003983; 3-hydroxyacyl-CoA dehydrogenase / enoyl-CoA hydratase / 3-hydroxybutyryl-CoA epimerase: PZL22_004137.
- (3S)-3-Hydroxyadipyl-CoA => 3-Oxoadipyl-CoA. (3S)-3-Hydroxyadipyl-CoA + NAD+ <=> 3-Oxoadipyl-CoA + NADH + H+ (R06941, EC 1.1.1.35). Catalysed by 3-hydroxyacyl-CoA dehydrogenase / enoyl-CoA hydratase / 3-hydroxybutyryl-CoA epimerase: PZL22_004137.

The pathway described above: Caprolactam degradation - Sinorhizobium kummerowiae
KEGG pathway skm00930
Class: Metabolism > Xenobiotics biodegradation and metabolism
